Organism: Acidiphilium rubrum. Proteins placed by automatic annotation (unreviewed entries).

Member: ferredoxin:protochlorophyllide reductase (ATP-dependent) (EC 1.3.7.7). Genes: bchN (SAMN05421828_10297, A0A8G2CI11), bchB (SAMN05421828_10298, A0A8G2CI13), bchL (SAMN05421828_102100, A0A8G2CI19)
  chlorophyllide a + oxidized 2[4Fe-4S]-[ferredoxin] + 2 ADP + 2 phosphate = protochlorophyllide a + reduced 2[4Fe-4S]-[ferredoxin] + 2 ATP + 2 H2O [RHEA:28202]
Member: magnesium-protoporphyrin IX monomethyl ester (oxidative) cyclase (EC 1.14.13.81). Genes: acsF (SAMN05421828_102107, A0A8G2CI31)
  Mg-protoporphyrin IX 13-monomethyl ester + 3 NADPH + 3 O2 + 2 H(+) = 3,8-divinyl protochlorophyllide a + 3 NADP(+) + 5 H2O [RHEA:33235]

Pathway: bacteriochlorophyll biosynthesis (light-independent) (porphyrin-containing compound metabolism) in Acidiphilium rubrum.
